Arachidonic acid metabolism in Rhinopithecus roxellana
Subsystem of 61622 (GEMsforTrophicLevels), a genome-scale metabolic model of Rhinopithecus roxellana. It holds 137 reactions and 101 genes.

- arachidonate + H+ + NADPH + O2 → 7-HETE + H2O + NADP+ in the cytosol. HMR_0931 (EC 1.14.14.1), encoded by LOC104670080 or LOC104676181 or LOC104676097 or LOC104656901 or LOC104680972 or LOC104662104 or LOC104673585 or LOC104672152 or LOC104672095 or LOC104670158 or LOC104676093 or LOC104668045 or LOC104672151 or LOC104676091 or LOC104680852 or LOC104673586 or LOC104665592 or LOC104672097 or LOC104662102 or LOC104670048 or LOC115891978.
- arachidonate + H+ + NADPH + O2 → 8-HETE + H2O + NADP+ in the cytosol. HMR_0932 (EC 1.14.14.1), encoded by LOC104670080 or LOC104676181 or LOC104676097 or LOC104656901 or LOC104680972 or LOC104662104 or LOC104673585 or LOC104672152 or LOC104672095 or LOC104670158 or LOC104676093 or LOC104668045 or LOC104672151 or LOC104676091 or LOC104680852 or LOC104673586 or LOC104665592 or LOC104672097 or LOC104662102 or LOC104670048 or LOC115891978.
- arachidonate + H+ + NADPH + O2 → 9-HETE + H2O + NADP+ in the cytosol. HMR_0933 (EC 1.14.14.1), encoded by LOC104670080 or LOC104676181 or LOC104676097 or LOC104656901 or LOC104680972 or LOC104662104 or LOC104673585 or LOC104672152 or LOC104672095 or LOC104670158 or LOC104676093 or LOC104668045 or LOC104672151 or LOC104676091 or LOC104680852 or LOC104673586 or LOC104665592 or LOC104672097 or LOC104662102 or LOC104670048 or LOC115891978.
- arachidonate + H+ + NADPH + O2 → 10-HETE + H2O + NADP+ in the cytosol. HMR_0934 (EC 1.14.14.1), encoded by LOC104670080 or LOC104676181 or LOC104676097 or LOC104656901 or LOC104680972 or LOC104662104 or LOC104673585 or LOC104672152 or LOC104672095 or LOC104670158 or LOC104676093 or LOC104668045 or LOC104672151 or LOC104676091 or LOC104680852 or LOC104673586 or LOC104665592 or LOC104672097 or LOC104662102 or LOC104670048 or LOC115891978.
- arachidonate + H+ + NADPH + O2 → 11-HETE + H2O + NADP+ in the cytosol. HMR_0935 (EC 1.14.14.1), encoded by LOC104670080 or LOC104676181 or LOC104676097 or LOC104656901 or LOC104680972 or LOC104662104 or LOC104673585 or LOC104672152 or LOC104672095 or LOC104670158 or LOC104676093 or LOC104668045 or LOC104672151 or LOC104676091 or LOC104680852 or LOC104673586 or LOC104665592 or LOC104672097 or LOC104662102 or LOC104670048 or LOC115891978.
- arachidonate + H+ + NADPH + O2 → 13-HETE + H2O + NADP+ in the cytosol. HMR_0936 (EC 1.14.14.1), encoded by LOC104670080 or LOC104676181 or LOC104676097 or LOC104656901 or LOC104680972 or LOC104662104 or LOC104673585 or LOC104672152 or LOC104672095 or LOC104670158 or LOC104676093 or LOC104668045 or LOC104672151 or LOC104676091 or LOC104680852 or LOC104673586 or LOC104665592 or LOC104672097 or LOC104662102 or LOC104670048 or LOC115891978.
- arachidonate + H+ + NADPH + O2 → 16(R)-HETE + H2O + NADP+ in the cytosol. HMR_0937 (EC 1.14.14.1), encoded by LOC104670080 or LOC104676181 or LOC104676097 or LOC104656901 or LOC104680972 or LOC104662104 or LOC104673585 or LOC104672152 or LOC104672095 or LOC104670158 or LOC104676093 or LOC104668045 or LOC104672151 or LOC104676091 or LOC104680852 or LOC104673586 or LOC104665592 or LOC104672097 or LOC104662102 or LOC104670048 or LOC115891978.
- arachidonate + H+ + NADPH + O2 → 17-HETE + H2O + NADP+ in the cytosol. HMR_0938 (EC 1.14.14.1), encoded by LOC104670080 or LOC104676181 or LOC104676097 or LOC104656901 or LOC104680972 or LOC104662104 or LOC104673585 or LOC104672152 or LOC104672095 or LOC104670158 or LOC104676093 or LOC104668045 or LOC104672151 or LOC104676091 or LOC104680852 or LOC104673586 or LOC104665592 or LOC104672097 or LOC104662102 or LOC104670048 or LOC115891978.
- arachidonate + H+ + NADPH + O2 → 18-HETE + H2O + NADP+ in the cytosol. HMR_0939 (EC 1.14.14.1), encoded by LOC104670080 or LOC104676181 or LOC104676097 or LOC104656901 or LOC104680972 or LOC104662104 or LOC104673585 or LOC104672152 or LOC104672095 or LOC104670158 or LOC104676093 or LOC104668045 or LOC104672151 or LOC104676091 or LOC104680852 or LOC104673586 or LOC104665592 or LOC104672097 or LOC104662102 or LOC104670048 or LOC115891978.
- arachidonate + H+ + NADPH + O2 → 19(S)-HETE + H2O + NADP+ in the cytosol. HMR_0940 (EC 1.14.14.1), encoded by LOC104670080 or LOC104676181 or LOC104676097 or LOC104656901 or LOC104680972 or LOC104662104 or LOC104673585 or LOC104672152 or LOC104672095 or LOC104670158 or LOC104676093 or LOC104668045 or LOC104672151 or LOC104676091 or LOC104680852 or LOC104673586 or LOC104665592 or LOC104672097 or LOC104662102 or LOC104670048 or LOC115891978.
- arachidonate + H+ + NADPH + O2 → 20-hydroxy-arachidonate + H2O + NADP+ in the cytosol. HMR_0941 (EC 1.14.15.3), encoded by LOC104662101.
- arachidonate + H+ + NADPH + O2 → 5,6-EET + H2O + NADP+ in the cytosol. Unspecific Monooxygenase (EC 1.14.14.1), encoded by LOC104670080 or LOC104676181 or LOC104676097 or LOC104656901 or LOC104680972 or LOC104662104 or LOC104673585 or LOC104672152 or LOC104672095 or LOC104670158 or LOC104676093 or LOC104668045 or LOC104672151 or LOC104676091 or LOC104680852 or LOC104673586 or LOC104665592 or LOC104672097 or LOC104662102 or LOC104670048 or LOC115891978.
- 5,6-EET + H2O → 5,6-DHET in the cytosol. HMR_0945 (EC 3.3.2.9, 3.3.2.10), encoded by EPHX2 or EPHX1.
- arachidonate + FADH2 + O2 → 5,6-EET + FAD + H2O in the cytosol. HMR_0943 (EC 1.14.14.1), encoded by LOC104670080 or LOC104676181 or LOC104676097 or LOC104656901 or LOC104680972 or LOC104662104 or LOC104673585 or LOC104672152 or LOC104672095 or LOC104670158 or LOC104676093 or LOC104668045 or LOC104672151 or LOC104676091 or LOC104680852 or LOC104673586 or LOC104665592 or LOC104672097 or LOC104662102 or LOC104670048 or LOC115891978. PMID 8651708.
- arachidonate + FADH2 + O2 → 5,6-EET + FAD + H2O in the endoplasmic reticulum. HMR_0944 (EC 1.14.14.1), encoded by LOC104670080 or LOC104676181 or LOC104676097 or LOC104656901 or LOC104680972 or LOC104662104 or LOC104673585 or LOC104672152 or LOC104672095 or LOC104670158 or LOC104676093 or LOC104668045 or LOC104672151 or LOC104676091 or LOC104680852 or LOC104673586 or LOC104665592 or LOC104672097 or LOC104662102 or LOC104670048 or LOC115891978. PMID 8651708.
- arachidonate + H+ + NADPH + O2 → 8,9-EET + H2O + NADP+ in the cytosol. Unspecific Monooxygenase (EC 1.14.14.1), encoded by LOC104670080 or LOC104676181 or LOC104676097 or LOC104656901 or LOC104680972 or LOC104662104 or LOC104673585 or LOC104672152 or LOC104672095 or LOC104670158 or LOC104676093 or LOC104668045 or LOC104672151 or LOC104676091 or LOC104680852 or LOC104673586 or LOC104665592 or LOC104672097 or LOC104662102 or LOC104670048 or LOC115891978.
- 8,9-EET + H2O → 8,9-DHET in the cytosol. HMR_0949 (EC 3.3.2.9, 3.3.2.10), encoded by EPHX2 or EPHX1.
- arachidonate + FADH2 + O2 → 8,9-EET + FAD + H2O in the cytosol. HMR_0947 (EC 1.14.14.1), encoded by LOC104670080 or LOC104676181 or LOC104676097 or LOC104656901 or LOC104680972 or LOC104662104 or LOC104673585 or LOC104672152 or LOC104672095 or LOC104670158 or LOC104676093 or LOC104668045 or LOC104672151 or LOC104676091 or LOC104680852 or LOC104673586 or LOC104665592 or LOC104672097 or LOC104662102 or LOC104670048 or LOC115891978. PMID 8651708.
- arachidonate + FADH2 + O2 → 8,9-EET + FAD + H2O in the endoplasmic reticulum. HMR_0948 (EC 1.14.14.1), encoded by LOC104670080 or LOC104676181 or LOC104676097 or LOC104656901 or LOC104680972 or LOC104662104 or LOC104673585 or LOC104672152 or LOC104672095 or LOC104670158 or LOC104676093 or LOC104668045 or LOC104672151 or LOC104676091 or LOC104680852 or LOC104673586 or LOC104665592 or LOC104672097 or LOC104662102 or LOC104670048 or LOC115891978. PMID 8651708.
- arachidonate + H+ + NADPH + O2 → 11,12-EET + H2O + NADP+ in the cytosol. HMR 0950 (EC 1.14.14.1), encoded by LOC104670080 or LOC104676181 or LOC104676097 or LOC104656901 or LOC104680972 or LOC104662104 or LOC104673585 or LOC104672152 or LOC104672095 or LOC104670158 or LOC104676093 or LOC104668045 or LOC104672151 or LOC104676091 or LOC104680852 or LOC104673586 or LOC104665592 or LOC104672097 or LOC104662102 or LOC104670048 or LOC115891978.
- 11,12-EET + H2O → 11,12-DHET in the cytosol. HMR_0953 (EC 3.3.2.9, 3.3.2.10), encoded by EPHX2 or EPHX1.
- 11,12-EET + ATP + CoA + 2 H2O + NAD+ + O2 → 9,10-epoxy-(6Z,12Z)-octadecadienoic acid + acetyl-CoA + AMP + H2O2 + NADH + PPi in the cytosol. HMR_1065 (EC 1.1.1.35, 1.3.3.6, 2.3.1.154, 2.3.1.16, 3.1.2.2, 4.2.1.17, 5.1.99.4, 6.2.1.-), encoded by AASDH or BAAT or ACOX1 or HADHB or HSD17B4 or ACOT8 or ACAA1 or AMACR or HSD17B10 or HADHA or ACAA2 or SLC27A1 or ACOT7 or HADH or ACOT4 or ENSRROG00000036776 or ACSF2 or SLC27A4 or ACOX3 or ECHS1 or ACSF3 or SLC27A2 or ENSRROG00000044029 or SLC27A3.
- 9,10-epoxy-(6Z,12Z)-octadecadienoic acid + ATP + CoA + 2 H2O + NAD+ + O2 → 7,8-epoxy-(4Z,10Z)-hexadecadienoic acid + acetyl-CoA + AMP + 2 H+ + H2O2 + NADH + PPi in the cytosol. HMR_1066 (EC 1.1.1.35, 1.3.3.6, 2.3.1.154, 2.3.1.16, 3.1.2.2, 4.2.1.17, 5.1.99.4, 6.2.1.-), encoded by AASDH or BAAT or ACOX1 or HADHB or HSD17B4 or ACOT8 or ACAA1 or AMACR or HSD17B10 or HADHA or ACAA2 or SLC27A1 or ACOT7 or HADH or ACOT4 or ENSRROG00000036776 or ACSF2 or SLC27A4 or ACOX3 or ECHS1 or ACSF3 or SLC27A2 or ENSRROG00000044029 or SLC27A3.
- 7,8-epoxy-(4Z,10Z)-hexadecadienoic acid + ATP + CoA + 2 H2O + NAD+ + O2 → 5,6-epoxy-(8Z)-tetradecenoic acid + acetyl-CoA + AMP + H2O2 + NADH + PPi in the cytosol. HMR_1067 (EC 1.1.1.35, 1.3.3.6, 2.3.1.154, 2.3.1.16, 3.1.2.2, 4.2.1.17, 5.1.99.4, 6.2.1.-), encoded by AASDH or BAAT or ACOX1 or HADHB or HSD17B4 or ACOT8 or ACAA1 or AMACR or HSD17B10 or HADHA or ACAA2 or SLC27A1 or ACOT7 or HADH or ACOT4 or ENSRROG00000036776 or ACSF2 or SLC27A4 or ACOX3 or ECHS1 or ACSF3 or SLC27A2 or ENSRROG00000044029 or SLC27A3.
- arachidonate + FADH2 + O2 → 11,12-EET + FAD + H2O in the cytosol. HMR_0951 (EC 1.14.14.1), encoded by LOC104670080 or LOC104676181 or LOC104676097 or LOC104656901 or LOC104680972 or LOC104662104 or LOC104673585 or LOC104672152 or LOC104672095 or LOC104670158 or LOC104676093 or LOC104668045 or LOC104672151 or LOC104676091 or LOC104680852 or LOC104673586 or LOC104665592 or LOC104672097 or LOC104662102 or LOC104670048 or LOC115891978. PMID 8651708.
- arachidonate + H+ + NADPH + O2 → 14,15-EET + H2O + NADP+ in the cytosol. HMR 0954 (EC 1.14.14.1), encoded by LOC104670080 or LOC104676181 or LOC104676097 or LOC104656901 or LOC104680972 or LOC104662104 or LOC104673585 or LOC104672152 or LOC104672095 or LOC104670158 or LOC104676093 or LOC104668045 or LOC104672151 or LOC104676091 or LOC104680852 or LOC104673586 or LOC104665592 or LOC104672097 or LOC104662102 or LOC104670048 or LOC115891978.
- 14,15-EET + H2O → 14,15-DHET in the cytosol. HMR_0957 (EC 3.3.2.9, 3.3.2.10), encoded by EPHX2 or EPHX1.
- 14,15-EET + ATP + CoA + 2 H2O + NAD+ + O2 → 12,13-epoxy-(6Z,9Z)-octadecadienoic acid + acetyl-CoA + AMP + H2O2 + NADH + PPi in the cytosol. HMR_1068 (EC 1.1.1.35, 1.3.3.6, 2.3.1.154, 2.3.1.16, 3.1.2.2, 4.2.1.17, 5.1.99.4, 6.2.1.-), encoded by AASDH or BAAT or ACOX1 or HADHB or HSD17B4 or ACOT8 or ACAA1 or AMACR or HSD17B10 or HADHA or ACAA2 or SLC27A1 or ACOT7 or HADH or ACOT4 or ENSRROG00000036776 or ACSF2 or SLC27A4 or ACOX3 or ECHS1 or ACSF3 or SLC27A2 or ENSRROG00000044029 or SLC27A3.
- 12,13-epoxy-(6Z,9Z)-octadecadienoic acid + ATP + CoA + 2 H2O + NAD+ + O2 → 10,11-epoxy-(4Z,7Z)-hexadecadienoic acid + acetyl-CoA + AMP + 2 H+ + H2O2 + NADH + PPi in the cytosol. HMR_1069 (EC 1.1.1.35, 1.3.3.6, 2.3.1.154, 2.3.1.16, 3.1.2.2, 4.2.1.17, 5.1.99.4, 6.2.1.-), encoded by AASDH or BAAT or ACOX1 or HADHB or HSD17B4 or ACOT8 or ACAA1 or AMACR or HSD17B10 or HADHA or ACAA2 or SLC27A1 or ACOT7 or HADH or ACOT4 or ENSRROG00000036776 or ACSF2 or SLC27A4 or ACOX3 or ECHS1 or ACSF3 or SLC27A2 or ENSRROG00000044029 or SLC27A3.
- 10,11-epoxy-(4Z,7Z)-hexadecadienoic acid + ATP + CoA + H+ + 2 H2O + NAD+ + O2 → 8,9-epoxy-(5Z)-tetradecenoic acid + acetyl-CoA + AMP + H2O2 + NADH + PPi in the cytosol. HMR_1070 (EC 1.1.1.35, 1.3.3.6, 2.3.1.154, 2.3.1.16, 3.1.2.2, 4.2.1.17, 5.1.99.4, 6.2.1.-), encoded by AASDH or BAAT or ACOX1 or HADHB or HSD17B4 or ACOT8 or ACAA1 or AMACR or HSD17B10 or HADHA or ACAA2 or SLC27A1 or ACOT7 or HADH or ACOT4 or ENSRROG00000036776 or ACSF2 or SLC27A4 or ACOX3 or ECHS1 or ACSF3 or SLC27A2 or ENSRROG00000044029 or SLC27A3.
- arachidonate + FADH2 + O2 → 14,15-EET + FAD + H2O in the cytosol. HMR_0955 (EC 1.14.14.1), encoded by LOC104670080 or LOC104676181 or LOC104676097 or LOC104656901 or LOC104680972 or LOC104662104 or LOC104673585 or LOC104672152 or LOC104672095 or LOC104670158 or LOC104676093 or LOC104668045 or LOC104672151 or LOC104676091 or LOC104680852 or LOC104673586 or LOC104665592 or LOC104672097 or LOC104662102 or LOC104670048 or LOC115891978. PMID 8651708.
- arachidonate + FADH2 + O2 → 14,15-EET + FAD + H2O in the endoplasmic reticulum. HMR_0956 (EC 1.14.14.1), encoded by LOC104670080 or LOC104676181 or LOC104676097 or LOC104656901 or LOC104680972 or LOC104662104 or LOC104673585 or LOC104672152 or LOC104672095 or LOC104670158 or LOC104676093 or LOC104668045 or LOC104672151 or LOC104676091 or LOC104680852 or LOC104673586 or LOC104665592 or LOC104672097 or LOC104662102 or LOC104670048 or LOC115891978. PMID 8651708.
- arachidonate + O2 → 5(S)-HPETE in the cytosol. HMR_0958 (EC 1.13.11.34), encoded by ALOX5. PMID 3118366, 3164719, 3006030.
- 5(S)-HPETE → H2O + leukotriene A4 in the cytosol. HMR_0959 (EC 1.13.11.34), encoded by ALOX5. PMID 3164719, 3118366, 3006030.
- 5(S)-HPETE + 2 GSH → 5(S)-HETE + GSSG + H2O in the cytosol. Glutathione Peroxidase (EC 1.11.1.9), encoded by GPX6 or GPX5 or GPX1 or GPX3 or GPX8 or PRDX6 or GPX2 or LOC104654801 or GPX4 or GPX7.
- 5(S)-HETE + 2 H+ + O2 → H2O + leukotriene B4 in the cytosol. HMR_0961 (EC 1.13.11.31), encoded by ALOX12. PMID 1326548, 7929234.
- leukotriene B4 + NADP+ ⇌ 5-oxo-12-HETE + H+ + NADPH in the cytosol. Carbonyl Reductase (NADPH) (EC 1.1.1.184), encoded by LOC104680046 or CBR3. PMID 1326548, 7929234.
- 5-oxo-12-HETE ⇌ 5-oxo-6-trans-LTB4 in the cytosol. HMR 0979, no gene assigned. PMID 1326548, 7929234.
- 5,12-DiHETE + NADP+ ⇌ 5-oxo-12-HETE + H+ + NADPH in the cytosol. Carbonyl Reductase (NADPH) (EC 1.1.1.184), encoded by ENSRROG00000016881 or LOC104662710 or LOC104680046 or LOC104662713 or CBR3 or ENSRROG00000043214. PMID 7929234, 1326548.
- H+ + leukotriene B4 + NADPH + O2 → 5,12,20-TriHETE + H2O + NADP+ in the cytosol. Leukotriene-B4 20-Monooxygenase (EC 1.14.13.30), no gene assigned. PMID 10224163, 2377602, 9837935.
- 5(S)-HETE + H+ + NADPH + O2 → 20-hydroxy-5S-HETE + H2O + NADP+ in the cytosol. HMR_0969 (EC 1.14.13.30), encoded by LOC104661016 or LOC104661012 or LOC115891978. PMID 7929234, 1326548.
- 5(S)-HETE + 2 H+ + O2 → 5,15-DiHETE + H2O in the cytosol. HMR_0971 (EC 1.13.11.34), encoded by ALOX5. PMID 1326548, 7929234.
- 5(S)-HETE + NADP+ ⇌ 5-oxo-ETE + H+ + NADPH in the cytosol. HMR_0973 (EC 1.1.1.184), encoded by ENSRROG00000016881 or LOC104662710 or LOC104680046 or LOC104662713 or CBR3 or ENSRROG00000043214. PMID 1326548, 7929234.
- 5-oxo-ETE + 2 H+ + O2 → 5-oxo-12-HETE + H2O in the cytosol. HMR_0976 (EC 1.13.11.31), encoded by ALOX12. PMID 7929234, 1326548.
- 2 5-oxo-ETE + O2 → 2 5-oxo-12-HETE in the cytosol. Arachidonate 12-Lipoxygenase (EC 1.13.11.31), encoded by ALOX12. PMID 1326548, 7929234.
- 15(S)-HETE + GSSG + H2O ⇌ 15(S)-HPETE + 2 GSH in the cytosol. HMR_0988 (EC 1.11.1.9), encoded by GPX6 or GPX5 or GPX1 or GPX3 or GPX8 or PRDX6 or GPX2 or LOC104654801 or GPX4 or GPX7.
- 15(S)-HPETE ⇌ 15H-11,12-EETA in the cytosol. HMR_0991 (EC 1.14.14.1), encoded by LOC104670080 or LOC104676181 or LOC104676097 or LOC104656901 or LOC104680972 or LOC104662104 or LOC104673585 or LOC104672152 or LOC104672095 or LOC104670158 or LOC104676093 or LOC104668045 or LOC104672151 or LOC104676091 or LOC104680852 or LOC104673586 or LOC104665592 or LOC104672097 or LOC104662102 or LOC104670048 or LOC115891978.
- 11,12,15-THETA ⇌ 15H-11,12-EETA + H2O in the cytosol. HMR_0992 (EC 1.14.14.1), encoded by LOC104670080 or LOC104676181 or LOC104676097 or LOC104656901 or LOC104680972 or LOC104662104 or LOC104673585 or LOC104672152 or LOC104672095 or LOC104670158 or LOC104676093 or LOC104668045 or LOC104672151 or LOC104676091 or LOC104680852 or LOC104673586 or LOC104665592 or LOC104672097 or LOC104662102 or LOC104670048 or LOC115891978.
- 11h-14,15-EETA ⇌ 15(S)-HPETE in the cytosol. HMR_0993 (EC 1.14.14.1), encoded by LOC104670080 or LOC104676181 or LOC104676097 or LOC104656901 or LOC104680972 or LOC104662104 or LOC104673585 or LOC104672152 or LOC104672095 or LOC104670158 or LOC104676093 or LOC104668045 or LOC104672151 or LOC104676091 or LOC104680852 or LOC104673586 or LOC104665592 or LOC104672097 or LOC104662102 or LOC104670048 or LOC115891978.
- 14,15-DiHETE ⇌ 15(S)-HPETE in the cytosol. HMR_1010 (EC 1.13.11.31), encoded by ALOX12. PMID 10224163.
- 15(S)-HPETE + O2 → 5,6-epoxytetraene + H2O2 in the cytosol. HMR_1015 (EC 1.13.11.34), encoded by ALOX5. PMID 9870464, 11323741.
- 5,6-epoxytetraene + H2O ⇌ lipoxin B4 in the cytosol. HMR_1020 (EC 3.3.2.9, 3.3.2.10), encoded by EPHX2 or EPHX1. PMID 11323741, 9870464.
- 5,6-epoxytetraene + H2O ⇌ lipoxin A4 in the cytosol. HMR_1025 (EC 3.3.2.9, 3.3.2.10), encoded by EPHX2 or EPHX1. PMID 9870464, 11323741.
- 12(S)-HPETE + 2 GSH → 12(S)-HETE + GSSG + H2O in the cytosol. Arachidonate 12-Lipoxygenase (EC 1.13.11.31), encoded by ALOX12.
- 12(S)-HETE + NADP+ → 12-oxoETE + H+ + NADPH in the cytosol. HMR_1040, no gene assigned.
- 12(S)-HETE + H+ + NADPH + O2 → 12,20-diHETE + H2O + NADP+ in the cytosol. HMR_1071 (EC 1.14.13.30), encoded by LOC104661016 or LOC104661012 or LOC115891978. PMID 3040745.
- 12(S)-HETE + 2 H+ + O2 → 11,12-dihydroxy-(5E,7E,9E,14Z)-eicosatetraenoate + H2O in the cytosol. HMR_1073 (EC 1.13.11.31), encoded by ALOX12.
- 12(S)-HETE + H+ + NADH ⇌ 12-hetre + NAD+ in the cytosol. HMR_1074 (EC 1.3.1.-), encoded by TECRL or LOC104660872 or HSD17B12 or PTGR1.
- 12(S)-HETE + 2 H+ + O2 → H2O + leukotriene B4 in the cytosol. HMR_1075 (EC 1.13.11.34), encoded by ALOX5. PMID 9837935, 2377602, 10224163.
- GSH + hepoxilin A3 ⇌ hepoxilin A3-c in the cytosol. HMR_1050 (EC 2.5.1.18), encoded by LOC104656071 or HPGDS or GSTP1 or PTGES or LOC104675649 or MGST2 or GSTA4 or ENSRROG00000031037 or GSTO1 or GSTM3 or GSTO2 or LOC104667408 or LOC104675852 or MGST1 or MGST3 or ENSRROG00000039609 or GSTZ1 or GSTK1 or ENSRROG00000043306 or ENSRROG00000044471 or GSTM5. PMID 9755286.
- 8(S)-HPETE + 2 GSH → 8(S)-HETE + GSSG + H2O in the cytosol. HMR_1063 (EC 1.13.11.31), encoded by ALOX12.
- 5(S)-HPETE + 2 GSH → 5(S)-HETE + GSSG + H2O in the mitochondria. Glutathione Peroxidase (EC 1.11.1.9), encoded by GPX6 or GPX5 or GPX1 or GPX3 or GPX8 or PRDX6 or GPX2 or LOC104654801 or GPX4 or GPX7.
- 5(S)-HETE + 2 H+ + O2 → H2O + leukotriene B4 in the mitochondria. HMR_0964 (EC 1.13.11.31), encoded by ALOX12. PMID 1326548, 7929234.
- leukotriene B4 + NADP+ ⇌ H+ + NADPH + 5-oxo-12-HETE in the mitochondria. Carbonyl Reductase (NADPH) (EC 1.1.1.184), encoded by ENSRROG00000016881 or LOC104662710 or LOC104662713 or ENSRROG00000043214. PMID 1326548, 7929234.
- 5(S)-HETE + NADP+ ⇌ H+ + NADPH + 5-oxo-ETE in the mitochondria. Carbonyl Reductase (NADPH) (EC 1.1.1.184), encoded by ENSRROG00000016881 or LOC104662710 or LOC104662713 or ENSRROG00000043214. PMID 1326548, 7929234.
- O2 + 2 5-oxo-ETE → 2 5-oxo-12-HETE in the mitochondria. Arachidonate 12-Lipoxygenase (EC 1.13.11.31), no gene assigned. PMID 1326548, 7929234.
- 5(S)-HETE + 2 H+ + O2 → H2O + leukotriene B4 in the endoplasmic reticulum. HMR_0967 (EC 1.13.11.31), encoded by ALOX12. PMID 1326548, 7929234.
- H+ + leukotriene B4 + NADPH + O2 → H2O + NADP+ + 5,12,20-TriHETE in the endoplasmic reticulum. Leukotriene-B4 20-Monooxygenase (EC 1.14.13.30), encoded by LOC104661016 or LOC104661012. PMID 10224163, 2377602, 9837935.
- 5,12-DiHETE + H+ + NADPH + O2 → 5,12,20-TriHETE + H2O + NADP+ in the cytosol. Leukotriene-B4 20-Monooxygenase (EC 1.14.13.30), encoded by LOC104661016 or LOC104661012 or LOC115891978. PMID 9837935, 2377602, 10224163.
- arachidonate + O2 → 15(S)-HPETE in the cytosol. HMR_0983 (EC 1.13.11.33), encoded by ALOX15 or ALOX15B.
- arachidonate + O2 → 15(S)-HPETE in the nucleus. Arachidonate 15-Lipoxygenase (EC 1.13.11.33), encoded by ALOX15 or ALOX15B.
- 14,15-DiHETE ⇌ 15(S)-HPETE in the nucleus. HMR_1011 (EC 1.13.11.31), encoded by ALOX12. PMID 10224163.
- 15(S)-HPETE + O2 → 5,6-epoxytetraene + H2O2 in the nucleus. HMR_1016 (EC 1.13.11.34), encoded by ALOX5. PMID 9870464, 11323741.
- 5,6-epoxytetraene + H2O ⇌ lipoxin B4 in the nucleus. HMR_1021 (EC 3.3.2.9, 3.3.2.10), encoded by EPHX2 or EPHX1. PMID 11323741, 9870464.
- 5,6-epoxytetraene + H2O ⇌ lipoxin A4 in the nucleus. HMR_1026 (EC 3.3.2.9, 3.3.2.10), encoded by EPHX2 or EPHX1. PMID 9870464, 11323741.
- arachidonate + O2 → 15(S)-HPETE in the endoplasmic reticulum. Arachidonate 15-Lipoxygenase (EC 1.13.11.33), encoded by ALOX15 or ALOX15B.
- 15(S)-HPETE + O2 → 5,6-epoxytetraene + H2O2 in the endoplasmic reticulum. HMR_1017 (EC 1.13.11.34), encoded by ALOX5. PMID 9870464, 11323741.
- 5,6-epoxytetraene + H2O ⇌ lipoxin B4 in the endoplasmic reticulum. HMR_1022 (EC 3.3.2.9, 3.3.2.10), encoded by EPHX2 or EPHX1. PMID 11323741, 9870464.
- 5,6-epoxytetraene + H2O ⇌ lipoxin A4 in the endoplasmic reticulum. HMR_1027 (EC 3.3.2.9, 3.3.2.10), encoded by EPHX2 or EPHX1. PMID 9870464, 11323741.
- 15(S)-HETE + NADP+ → 15-oxoETE + H+ + NADPH in the cytosol. HMR_0989 (EC 1.1.1.232), no gene assigned.
- 15(S)-HETE + NAD+ → 15-oxoETE + H+ + NADH in the cytosol. HMR_0990 (EC 1.1.1.232), no gene assigned.
- 11,14,15-THETA ⇌ 11h-14,15-EETA + H2O in the cytosol. HMR_0994 (EC 1.14.14.1), encoded by LOC104670080 or LOC104676181 or LOC104676097 or LOC104656901 or LOC104680972 or LOC104662104 or LOC104673585 or LOC104672152 or LOC104672095 or LOC104670158 or LOC104676093 or LOC104668045 or LOC104672151 or LOC104676091 or LOC104680852 or LOC104673586 or LOC104665592 or LOC104672097 or LOC104662102 or LOC104670048 or LOC115891978.
- arachidonate + H+ + NADPH + O2 → 15(R)-HETE + H2O + NADP+ in the cytosol. HMR_0995 (EC 1.14.99.1), encoded by PTGS1 or PTGS2.
- 15(R)-HETE + O2 → (5S,6S)-epoxy-(15R)-hydroxy-ETE + H2O in the cytosol. HMR_0998 (EC 1.13.11.34), encoded by ALOX5. PMID 11323741, 9870464.
- (5S,6S)-epoxy-(15R)-hydroxy-ETE + H2O ⇌ 15-epi-lipoxin A4 in the cytosol. HMR_1002 (EC 3.3.2.9, 3.3.2.10), encoded by EPHX2 or EPHX1. PMID 11323741, 9870464.
- (5S,6S)-epoxy-(15R)-hydroxy-ETE + H2O ⇌ 15-epi-lipoxin B4 in the cytosol. HMR_1006 (EC 3.3.2.9, 3.3.2.10), encoded by EPHX2 or EPHX1. PMID 11323741, 9870464.
- arachidonate + H+ + NADPH + O2 → 15(R)-HETE + H2O + NADP+ in the endoplasmic reticulum. HMR_0997 (EC 1.14.99.1), encoded by PTGS1 or PTGS2.
- 15(R)-HETE + O2 → (5S,6S)-epoxy-(15R)-hydroxy-ETE + H2O in the endoplasmic reticulum. HMR_1000 (EC 1.13.11.34), encoded by ALOX5. PMID 11323741, 9870464.
- (5S,6S)-epoxy-(15R)-hydroxy-ETE + H2O ⇌ 15-epi-lipoxin A4 in the endoplasmic reticulum. HMR_1004 (EC 3.3.2.9, 3.3.2.10), encoded by EPHX2 or EPHX1. PMID 11323741, 9870464.
- (5S,6S)-epoxy-(15R)-hydroxy-ETE + H2O ⇌ 15-epi-lipoxin B4 in the endoplasmic reticulum. HMR_1008 (EC 3.3.2.9, 3.3.2.10), encoded by EPHX2 or EPHX1. PMID 11323741, 9870464.
- 14,15-DiHETE + 2 H+ + O2 → H2O + lipoxin B4 in the cytosol. HMR_1013 (EC 1.13.11.34), encoded by ALOX5. PMID 9870464, 11323741.
- 14,15-DiHETE + 2 H+ + O2 → H2O + lipoxin B4 in the nucleus. HMR_1014 (EC 1.13.11.34), encoded by ALOX5. PMID 9870464, 11323741.
- arachidonate + O2 → 12(S)-HPETE in the cytosol. HMR_1029 (EC 1.13.11.31), encoded by ALOX12.
- 12(S)-HPETE ⇌ hepoxilin B3 in the cytosol. HMR_1041 (EC 5.4.4.-), no gene assigned.
- H2O + hepoxilin B3 ⇌ trioxilin B3 in the cytosol. HMR_1042, no gene assigned.
- 12(S)-HPETE ⇌ hepoxilin A3 in the cytosol. HMR_1043 (EC 1.11.1.9), encoded by GPX6 or GPX5 or GPX1 or GPX3 or GPX8 or PRDX6 or GPX2 or LOC104654801 or GPX4 or GPX7. PMID 9837935, 3942774, 2377602, 10224163.
- H2O + hepoxilin A3 ⇌ trioxilin A3 in the cytosol. HMR_1055 (EC 3.3.2.9, 3.3.2.10), encoded by EPHX2 or EPHX1. PMID 3942774.
- H+ + hepoxilin A3 + NADPH + O2 → 20-OH-hepoxilin A3 + H2O + NADP+ in the cytosol. HMR_1059 (EC 1.14.13.30), encoded by LOC104661016 or LOC104661012 or LOC115891978. PMID 9837935, 2377602, 10224163.
- arachidonate + O2 → 12(S)-HPETE in the extracellular. Arachidonate:Oxygen 12-Oxidoreductase (EC 1.13.11.31), encoded by ALOX12.
- 12(S)-HPETE ⇌ hepoxilin A3 in the extracellular. HMR_1045 (EC 1.11.1.9), encoded by GPX6 or GPX5 or GPX1 or GPX3 or GPX8 or PRDX6 or GPX2 or LOC104654801 or GPX4 or GPX7. PMID 9837935, 3942774, 2377602, 10224163.
- arachidonate + O2 → 12(S)-HPETE in the endoplasmic reticulum. Arachidonate:Oxygen 12-Oxidoreductase (EC 1.13.11.31), encoded by ALOX12.
- 12(S)-HPETE + 2 GSH → 12(S)-HETE + GSSG + H2O in the endoplasmic reticulum. Arachidonate 12-Lipoxygenase (EC 1.13.11.31), encoded by ALOX12.
- 12(S)-HETE + H+ + NADPH + O2 → 12,20-diHETE + H2O + NADP+ in the endoplasmic reticulum. HMR_1072 (EC 1.14.13.30), encoded by LOC104661016 or LOC104661012 or LOC115891978. PMID 3040745.
- 12(S)-HETE + 2 H+ + O2 → H2O + leukotriene B4 in the endoplasmic reticulum. Arachidonate 5-Lipoxygenase (EC 1.13.11.34), encoded by ALOX5. PMID 9837935, 2377602, 10224163.
- 12(S)-HPETE ⇌ hepoxilin A3 in the endoplasmic reticulum. HMR_1049 (EC 1.11.1.9), encoded by GPX6 or GPX5 or GPX1 or GPX3 or GPX8 or PRDX6 or GPX2 or LOC104654801 or GPX4 or GPX7. PMID 9837935, 3942774, 2377602, 10224163.
- GSH + hepoxilin A3 ⇌ hepoxilin A3-c in the endoplasmic reticulum. HMR_1053 (EC 2.5.1.18), encoded by LOC104656071 or HPGDS or GSTP1 or PTGES or LOC104675649 or MGST2 or GSTA4 or ENSRROG00000031037 or GSTO1 or GSTM3 or GSTO2 or LOC104667408 or LOC104675852 or MGST1 or MGST3 or ENSRROG00000039609 or GSTZ1 or GSTK1 or ENSRROG00000043306 or ENSRROG00000044471 or GSTM5. PMID 9755286.
- H2O + hepoxilin A3 ⇌ trioxilin A3 in the endoplasmic reticulum. HMR_1057 (EC 3.3.2.9, 3.3.2.10), encoded by EPHX2 or EPHX1. PMID 3942774.
- H+ + hepoxilin A3 + NADPH + O2 → 20-OH-hepoxilin A3 + H2O + NADP+ in the endoplasmic reticulum. HMR_1061 (EC 1.14.13.30), encoded by LOC104661016 or LOC104661012 or LOC115891978. PMID 9837935, 2377602, 10224163.
- arachidonate + O2 → 8(S)-HPETE in the cytosol. HMR_1062 (EC 1.13.11.31), encoded by ALOX12.
- arachidonate + O2 → (11R)-HPETE in the cytosol. HMR_1064 (EC 1.13.11.31), encoded by ALOX12.
- arachidonate + glycerol + 5 H+ → 2 H2O + noladin-ether in the cytosol. HMR_1079 (EC 3.5.1.99), encoded by FAAH.
- arachidonyl-CoA + H2O → arachidonate + CoA + H+ in the peroxisome. HMR_3015 (EC 3.1.2.2, 3.1.2.22), encoded by BAAT or PPT1 or ENSRROG00000029929 or ACOT7 or ACOT4 or ENSRROG00000036776 or ACOT6 or ENSRROG00000044029. PMID 10092594, 6151837.
- arachidonate + O2 → 15(S)-HPETE in the peroxisome. Arachidonate 15-Lipoxygenase (EC 1.13.11.33), encoded by ALOX15 or ALOX15B.
- 15(S)-HPETE + O2 → 5,6-epoxytetraene + H2O2 in the peroxisome. HMR_1018 (EC 1.13.11.34), encoded by ALOX5. PMID 9870464, 11323741.
- 5,6-epoxytetraene + H2O ⇌ lipoxin B4 in the peroxisome. HMR_1023 (EC 3.3.2.9, 3.3.2.10), encoded by EPHX2 or EPHX1. PMID 11323741, 9870464.
- 5,6-epoxytetraene + H2O ⇌ lipoxin A4 in the peroxisome. HMR_1028 (EC 3.3.2.9, 3.3.2.10), encoded by EPHX2 or EPHX1. PMID 9870464, 11323741.
- arachidonate + H+ + NADPH + O2 → 15(R)-HETE + H2O + NADP+ in the peroxisome. HMR_0996 (EC 1.14.99.1), encoded by PTGS1 or PTGS2.
- 15(R)-HETE + O2 → (5S,6S)-epoxy-(15R)-hydroxy-ETE + H2O in the peroxisome. HMR_0999 (EC 1.13.11.34), encoded by ALOX5. PMID 11323741, 9870464.
- (5S,6S)-epoxy-(15R)-hydroxy-ETE + H2O ⇌ 15-epi-lipoxin A4 in the peroxisome. HMR_1003 (EC 3.3.2.9, 3.3.2.10), encoded by EPHX2 or EPHX1. PMID 11323741, 9870464.
- (5S,6S)-epoxy-(15R)-hydroxy-ETE + H2O ⇌ 15-epi-lipoxin B4 in the peroxisome. HMR_1007 (EC 3.3.2.9, 3.3.2.10), encoded by EPHX2 or EPHX1. PMID 11323741, 9870464.
- arachidonate + O2 → 12(S)-HPETE in the peroxisome. HMR_1034 (EC 1.13.11.31), encoded by ALOX12.
- 12(S)-HPETE ⇌ hepoxilin A3 in the peroxisome. HMR_1048 (EC 1.11.1.9), encoded by GPX6 or GPX5 or GPX1 or GPX3 or GPX8 or PRDX6 or GPX2 or LOC104654801 or GPX4 or GPX7. PMID 9837935, 3942774, 2377602, 10224163.
- GSH + hepoxilin A3 ⇌ hepoxilin A3-c in the peroxisome. HMR_1054 (EC 2.5.1.18), encoded by LOC104656071 or HPGDS or GSTP1 or PTGES or LOC104675649 or MGST2 or GSTA4 or ENSRROG00000031037 or GSTO1 or GSTM3 or GSTO2 or LOC104667408 or LOC104675852 or MGST1 or MGST3 or ENSRROG00000039609 or GSTZ1 or GSTK1 or ENSRROG00000043306 or ENSRROG00000044471 or GSTM5. PMID 9755286.
- H2O + hepoxilin A3 ⇌ trioxilin A3 in the peroxisome. HMR_1058 (EC 3.3.2.9, 3.3.2.10), encoded by EPHX2 or EPHX1. PMID 3942774.
- O2 + 15(R)-HETE → H2O + (5S,6S)-epoxy-(15R)-hydroxy-ETE in the nucleus. Arachidonate 5-Lipoxygenase (EC 1.13.11.34), encoded by ALOX5. PMID 11323741, 9870464.
- arachidonate + FADH2 + O2 → FAD + H2O + 11,12-EET in the endoplasmic reticulum. Unspecific Monooxygenase (EC 1.14.14.1), encoded by LOC104670080 or LOC104676181 or LOC104676097 or LOC104656901 or LOC104680972 or LOC104662104 or LOC104673585 or LOC104672152 or LOC104672095 or LOC104670158 or LOC104676093 or LOC104668045 or LOC104672151 or LOC104676091 or LOC104680852 or LOC104673586 or LOC104665592 or LOC104672097 or LOC104662102 or LOC115891978. PMID 8651708.
- 5(S)-HETE + H+ + NADPH + O2 → H2O + NADP+ + 20-hydroxy-5S-HETE in the endoplasmic reticulum. Leukotriene-B4 20-Monooxygenase (EC 1.14.13.30), encoded by LOC104661016 or LOC104661012. PMID 1326548, 7929234.
- O2 + 2 5(S)-HETE → 2 5,15-DiHETE in the nucleus. Arachidonate 5-Lipoxygenase (EC 1.13.11.34), encoded by ALOX5. PMID 1326548, 7929234.
- NADP+ + 5(S)-HETE ⇌ H+ + NADPH + 5-oxo-ETE in the peroxisome. Carbonyl Reductase (NADPH) (EC 1.1.1.184), encoded by ENSRROG00000016881 or LOC104662710 or LOC104662713 or ENSRROG00000043214. PMID 1326548, 7929234.
- O2 + 2 5-oxo-ETE → 2 5-oxo-12-HETE in the peroxisome. Arachidonate 12-Lipoxygenase (EC 1.13.11.31), no gene assigned. PMID 1326548, 7929234.
- leukotriene B4 + NADP+ ⇌ H+ + NADPH + 5-oxo-12-HETE in the peroxisome. Carbonyl Reductase (NADPH) (EC 1.1.1.184), encoded by ENSRROG00000016881 or LOC104662710 or LOC104662713 or ENSRROG00000043214. PMID 1326548, 7929234.
- O2 + 2 12(S)-HETE → 2 leukotriene B4 in the nucleus. Arachidonate 5-Lipoxygenase (EC 1.13.11.34), encoded by ALOX5. PMID 10224163, 2377602, 9837935.
- 12(S)-HPETE ⇌ hepoxilin A3 in the mitochondria. Glutathione Peroxidase (EC 1.11.1.9), encoded by GPX1 or LOC104654801 or GPX4. PMID 10224163, 2377602, 3942774, 9837935.
- GSH + hepoxilin A3 ⇌ hepoxilin A3-c in the mitochondria. Glutathione Transferase (EC 2.5.1.18), encoded by MGST1 or GSTZ1 or GSTK1. PMID 9755286.
- 12(S)-HPETE ⇌ hepoxilin A3 in the nucleus. Glutathione Peroxidase (EC 1.11.1.9), encoded by GPX4. PMID 10224163, 2377602, 3942774, 9837935.
- O2 + 2 5(S)-HETE → 2 leukotriene B4 in the nucleus. Arachidonate 12-Lipoxygenase (EC 1.13.11.31), no gene assigned. PMID 1326548, 7929234.
- O2 + 2 5(S)-HETE → 2 leukotriene B4 in the peroxisome. Arachidonate 12-Lipoxygenase (EC 1.13.11.31), no gene assigned. PMID 1326548, 7929234.

Genes: LOC104670080, LOC104676181, LOC104676097, LOC104656901, LOC104680972, LOC104662104, LOC104673585, LOC104672152, LOC104672095, LOC104670158, LOC104676093, LOC104668045, LOC104672151, LOC104676091, LOC104680852, LOC104673586, LOC104665592, LOC104672097, LOC104662102, LOC104670048, LOC115891978, LOC104662101, EPHX2, EPHX1, ALOX5, GPX6, GPX5, GPX1, GPX3, GPX8, PRDX6, GPX2, LOC104654801, GPX4, GPX7, ALOX12, LOC104661016, LOC104661012, ENSRROG00000016881, LOC104662710, LOC104680046, LOC104662713, CBR3, ENSRROG00000043214, ALOX15, ALOX15B, PTGS1, PTGS2, LOC104656071, HPGDS, GSTP1, PTGES, LOC104675649, MGST2, GSTA4, ENSRROG00000031037, GSTO1, GSTM3, GSTO2, LOC104667408, LOC104675852, MGST1, MGST3, ENSRROG00000039609, GSTZ1, GSTK1, ENSRROG00000043306, ENSRROG00000044471, GSTM5, AASDH, BAAT, ACOX1, HADHB, HSD17B4, ACOT8, ACAA1, AMACR, HSD17B10, HADHA, ACAA2, SLC27A1, ACOT7, HADH, ACOT4, ENSRROG00000036776, ACSF2, SLC27A4, ACOX3, ECHS1, ACSF3, SLC27A2, ENSRROG00000044029, SLC27A3, TECRL, LOC104660872, HSD17B12, PTGR1, FAAH, PPT1, ENSRROG00000029929, ACOT6